Hydrolases: acting on ester bonds (EC 3.1) in the metabolic network seed_Opt71421_1 of Haemophilus influenzae (strain ATCC 51907 / DSM 11121 / KW20 / Rd)

- L-Histidinol-phosphate phosphohydrolase (rxn02160): L-histidinol phosphate + H2O => L-histidinol + phosphate [cytoplasm]. Genes: peg.445. EC 3.1.3.15
- Lysophospholipase L1 (2-acylglycerophosphotidate, n-C12:0) (periplasm) (rxn08796): 1-dodecanoyl-sn-glycerol 3-phosphate + H2O <=> sn-glycerol 3-phosphate + H(+) + dodecanoate [cytoplasm]. Genes: peg.615. EC 3.1.1.5
- Lysophospholipase L1 (2-acylglycerophosphotidate, n-C14:0) (periplasm) (rxn08797): sn-glycerol 3-phosphate + H(+) + tetradecanoate <=> 1-tetradecanoyl-sn-glycerol 3-phosphate + H2O [cytoplasm]. Genes: peg.615. EC 3.1.1.5
- Lysophospholipase L1 (2-acylglycerophosphotidate, n-C18:0) (periplasm) (rxn08801): sn-glycerol 3-phosphate + H(+) + octadecanoate <=> 1-octadecanoyl-sn-glycero-3-phosphate + H2O [cytoplasm]. Genes: peg.615. EC 3.1.1.5
- Lysophospholipase L1 (2-acylglycerophosphoglycerol, n-C12:0) (periplasm) (rxn08810): sn-glycero-3-phospho-(1'-rac-glycerol) + 2 H(+) + dodecanoate <=> 1-dodecanoyl-sn-glycero-3-phospho-(1'-sn-glycerol) + H2O [cytoplasm]. Genes: peg.615. EC 3.1.1.5
- Lysophospholipase L2 (2-acylglycerophosphotidate, n-C12:0) (rxn08817): sn-glycerol 3-phosphate + dodecanoate <=> 2-dodecanoyl-sn-glycerol 3-phosphate + H2O [cytoplasm]. Genes: peg.615. EC 3.1.1.5
- Lysophospholipase L2 (2-acylglycerophosphotidate, n-C14:0) (rxn08818): sn-glycerol 3-phosphate + tetradecanoate <=> 2-tetradecanoyl-sn-glycerol 3-phosphate + H2O [cytoplasm]. Genes: peg.615. EC 3.1.1.5
- Lysophospholipase L2 (2-acylglycerophosphotidate, n-C16:0) (rxn08820): hexadecanoate + sn-glycerol 3-phosphate + 3 H(+) <=> 2-hexadecanoyl-sn-glycerol 3-phosphate + H2O [cytoplasm]. Genes: peg.615. EC 3.1.1.5
- Lysophospholipase L2 (2-acylglycerophosphotidate, n-C18:0) (rxn08822): sn-glycerol 3-phosphate + 3 H(+) + octadecanoate <=> 2-octadecanoyl-sn-glycerol 3-phosphate + H2O [cytoplasm]. Genes: peg.615. EC 3.1.1.5
- 2'-Deoxyuridine 5'-monophosphate phosphohydrolase (rxn01521): dUMP + H2O => 2'-deoxyuridine + phosphate [cytoplasm]. Genes: peg.671 or peg.196. EC 3.1.3.5, 3.1.3.89, 3.1.3.2
- 2'-Deoxycytidine 5'-monophosphate phosphohydrolase (rxn01218): dCMP + H2O => 2'-deoxycytidine + phosphate [cytoplasm]. Genes: peg.196. EC 3.1.3.5, 3.1.3.89, 3.1.3.2
- Thymidylate 5'-phosphohydrolase (rxn01145): dTMP + H2O => thymidine + phosphate [cytoplasm]. Genes: peg.196. EC 3.1.3.5, 3.1.3.89
- 2'-Deoxyadenosine 5'-monophosphate phosphohydrolase (rxn01507): dAMP + H2O => 2'-deoxyadenosine + phosphate [cytoplasm]. Genes: peg.196. EC 3.1.3.5, 3.1.3.89, 3.1.3.2
- 2-Phosphoglycolate phosphohydrolase (rxn00980): 2-phosphoglycolate + H2O => glycolate + phosphate [cytoplasm]. Genes: peg.535. EC 3.1.3.18
- Lysophospholipase L1 (2-acylglycerophosphotidate, n-C14:1) (periplasm) (rxn08798): sn-glycerol 3-phosphate + tetradecenoic acid <=> 1-(7Z-tetradecenoyl)-sn-glycero-3-phosphate(2-) + H2O [cytoplasm]. Genes: peg.615. EC 3.1.1.5
- Lysophospholipase L1 (2-acylglycerophosphotidate, n-C16:1) (periplasm) (rxn08800): sn-glycerol 3-phosphate + hexadecenoate <=> 1-hexadec-9-enoyl-sn-glycerol 3-phosphate + H2O [cytoplasm]. Genes: peg.615. EC 3.1.1.5
- Lysophospholipase L1 (2-acylglycerophosphotidate, n-C18:1) (periplasm) (rxn08802): sn-glycerol 3-phosphate + octadecenoate <=> 1-octadec-11-enoyl-sn-glycerol 3-phosphate + H2O [cytoplasm]. Genes: peg.615. EC 3.1.1.5
- Lysophospholipase L1 (2-acylglycerophosphoethanolamine, n-C12:0) (periplasm) (rxn08803): sn-glycero-3-phosphoethanolamine + dodecanoate <=> 1-Acyl-sn-glycero-3-phosphoethanolamine dodecanoyl + H2O [cytoplasm]. Genes: peg.615. EC 3.1.1.5
- Lysophospholipase L1 (2-acylglycerophosphoethanolamine, n-C14:0) (periplasm) (rxn08804): sn-glycero-3-phosphoethanolamine + tetradecanoate <=> 1-Acyl-sn-glycero-3-phosphoethanolamine tetradecanoyl + H2O [cytoplasm]. Genes: peg.615. EC 3.1.1.5
- Lysophospholipase L1 (2-acylglycerophosphoethanolamine, n-C14:1) (periplasm) (rxn08805): sn-glycero-3-phosphoethanolamine + tetradecenoic acid <=> 1-Acyl-sn-glycero-3-phosphoethanolamine tetradec-7-enoyl + H2O [cytoplasm]. Genes: peg.615. EC 3.1.1.5
- Lysophospholipase L1 (2-acylglycerophosphoethanolamine, n-C16:0) (periplasm) (rxn08806): hexadecanoate + sn-glycero-3-phosphoethanolamine <=> 1-Acyl-sn-glycero-3-phosphoethanolamine hexadecanoyl + H2O [cytoplasm]. Genes: peg.615. EC 3.1.1.5
- Lysophospholipase L1 (2-acylglycerophosphoethanolamine, n-C16:1) (periplasm) (rxn08807): sn-glycero-3-phosphoethanolamine + hexadecenoate <=> 1-Acyl-sn-glycero-3-phosphoethanolamine hexadec-9-enoyl + H2O [cytoplasm]. Genes: peg.615. EC 3.1.1.5
- Lysophospholipase L1 (2-acylglycerophosphoethanolamine, n-C18:0) (periplasm) (rxn08808): L-2-Lysophosphatidylethanolamine + H2O => sn-glycero-3-phosphoethanolamine + octadecanoate [cytoplasm]. Genes: peg.615. EC 3.1.1.5
- Lysophospholipase L1 (2-acylglycerophosphoethanolamine, n-C18:1) (periplasm) (rxn08809): sn-glycero-3-phosphoethanolamine + octadecenoate <=> L-2-Lysophosphatidylethanolamine + H2O [cytoplasm]. Genes: peg.615. EC 3.1.1.5
- Lysophospholipase L1 (2-acylglycerophosphoglycerol, n-C14:0) (periplasm) (rxn08811): sn-glycero-3-phospho-(1'-rac-glycerol) + tetradecanoate <=> 1-Acyl-sn-glycero-3-phosphoglycerol tetradecanoyl + H2O [cytoplasm]. Genes: peg.615. EC 3.1.1.5
- Lysophospholipase L1 (2-acylglycerophosphoglycerol, n-C14:1) (periplasm) (rxn08812): sn-glycero-3-phospho-(1'-rac-glycerol) + tetradecenoic acid <=> 1-Acyl-sn-glycero-3-phosphoglycerol tetradec-7-enoyl + H2O [cytoplasm]. Genes: peg.615. EC 3.1.1.5
- Lysophospholipase L1 (2-acylglycerophosphoglycerol, n-C16:0) (periplasm) (rxn08813): hexadecanoate + sn-glycero-3-phospho-(1'-rac-glycerol) <=> 1-Acyl-sn-glycero-3-phosphoglycerol hexadecanoyl + H2O [cytoplasm]. Genes: peg.615. EC 3.1.1.5
- Lysophospholipase L1 (2-acylglycerophosphoglycerol, n-C16:1) (periplasm) (rxn08814): sn-glycero-3-phospho-(1'-rac-glycerol) + hexadecenoate <=> 1-Acyl-sn-glycero-3-phosphoglycerol hexadec-9-enoyl + H2O [cytoplasm]. Genes: peg.615. EC 3.1.1.5
- Lysophospholipase L1 (2-acylglycerophosphoglycerol, n-C18:0) (periplasm) (rxn08815): sn-glycero-3-phospho-(1'-rac-glycerol) + octadecanoate <=> 1-Acyl-sn-glycero-3-phosphoglycerol octadecanoyl + H2O [cytoplasm]. Genes: peg.615. EC 3.1.1.5
- Lysophospholipase L1 (2-acylglycerophosphoglycerol, n-C18:1) (periplasm) (rxn08816): sn-glycero-3-phospho-(1'-rac-glycerol) + octadecenoate <=> 1-Acyl-sn-glycero-3-phosphoglycerol octadec-11-enoyl + H2O [cytoplasm]. Genes: peg.615. EC 3.1.1.5
- Lysophospholipase L2 (2-acylglycerophosphotidate, n-C14:1) (rxn08819): sn-glycerol 3-phosphate + tetradecenoic acid <=> 2-tetradec-7-enoyl-sn-glycerol 3-phosphate + H2O [cytoplasm]. Genes: peg.615. EC 3.1.1.5
- Lysophospholipase L2 (2-acylglycerophosphotidate, n-C16:1) (rxn08821): sn-glycerol 3-phosphate + hexadecenoate <=> 2-hexadec-9-enoyl-sn-glycerol 3-phosphate + H2O [cytoplasm]. Genes: peg.615. EC 3.1.1.5
- Lysophospholipase L2 (2-acylglycerophosphotidate, n-C18:1) (rxn08823): sn-glycerol 3-phosphate + octadecenoate <=> 2-octadec-11-enoyl-sn-glycerol 3-phosphate + H2O [cytoplasm]. Genes: peg.615. EC 3.1.1.5
- Lysophospholipase L2 (2-acylglycerophosphoethanolamine, n-C12:0) (rxn08838): sn-glycero-3-phosphoethanolamine + dodecanoate <=> 2-Acyl-sn-glycero-3-phosphoethanolamine dodecanoyl + H2O [cytoplasm]. Genes: peg.615. EC 3.1.1.5
- Lysophospholipase L2 (2-acylglycerophosphoethanolamine, n-C14:0) (rxn08839): sn-glycero-3-phosphoethanolamine + tetradecanoate <=> 2-Acyl-sn-glycero-3-phosphoethanolamine tetradecanoyl + H2O [cytoplasm]. Genes: peg.615. EC 3.1.1.5
- Lysophospholipase L2 (2-acylglycerophosphoethanolamine, n-C14:1) (rxn08840): sn-glycero-3-phosphoethanolamine + tetradecenoic acid <=> 2-Acyl-sn-glycero-3-phosphoethanolamine tetradec-7-enoyl + H2O [cytoplasm]. Genes: peg.615. EC 3.1.1.5
- Lysophospholipase L2 (2-acylglycerophosphoethanolamine, n-C16:1) (rxn08842): sn-glycero-3-phosphoethanolamine + hexadecenoate <=> 2-Acyl-sn-glycero-3-phosphoethanolamine hexadec-9-enoyl + H2O [cytoplasm]. Genes: peg.615. EC 3.1.1.5
- Lysophospholipase L2 (2-acylglycerophosphoethanolamine, n-C18:1) (rxn08844): sn-glycero-3-phosphoethanolamine + octadecenoate <=> 2-Acyl-sn-glycero-3-phosphoethanolamine octadec-11-enoyl + H2O [cytoplasm]. Genes: peg.615. EC 3.1.1.5
- Lysophospholipase L2 (2-acylglycerophosphoglycerol, n-C12:0) (rxn08845): sn-glycero-3-phospho-(1'-rac-glycerol) + dodecanoate <=> 2-Acyl-sn-glycero-3-phosphoglycerol dodecanoyl + H2O [cytoplasm]. Genes: peg.615. EC 3.1.1.5
- Lysophospholipase L2 (2-acylglycerophosphoglycerol, n-C14:0) (rxn08846): sn-glycero-3-phospho-(1'-rac-glycerol) + tetradecanoate <=> 2-Acyl-sn-glycero-3-phosphoglycerol tetradecanoyl + H2O [cytoplasm]. Genes: peg.615. EC 3.1.1.5
- Lysophospholipase L2 (2-acylglycerophosphoglycerol, n-C14:1) (rxn08847): sn-glycero-3-phospho-(1'-rac-glycerol) + tetradecenoic acid <=> 2-Acyl-sn-glycero-3-phosphoglycerol tetradec-7-enoyl + H2O [cytoplasm]. Genes: peg.615. EC 3.1.1.5
- Lysophospholipase L2 (2-acylglycerophosphoglycerol, n-C16:0) (rxn08848): hexadecanoate + sn-glycero-3-phospho-(1'-rac-glycerol) <=> 2-Acyl-sn-glycero-3-phosphoglycerol hexadecanoyl + H2O [cytoplasm]. Genes: peg.615. EC 3.1.1.5
- Lysophospholipase L2 (2-acylglycerophosphoglycerol, n-C16:1) (rxn08849): sn-glycero-3-phospho-(1'-rac-glycerol) + hexadecenoate <=> 2-Acyl-sn-glycero-3-phosphoglycerol hexadec-9-enoyl + H2O [cytoplasm]. Genes: peg.615. EC 3.1.1.5
- Lysophospholipase L2 (2-acylglycerophosphoglycerol, n-C18:0) (rxn08850): sn-glycero-3-phospho-(1'-rac-glycerol) + octadecanoate <=> 2-Acyl-sn-glycero-3-phosphoglycerol octadecanoyl + H2O [cytoplasm]. Genes: peg.615. EC 3.1.1.5
- Lysophospholipase L2 (2-acylglycerophosphoglycerol, n-C18:1) (rxn08851): sn-glycero-3-phospho-(1'-rac-glycerol) + octadecenoate <=> 2-Acyl-sn-glycero-3-phosphoglycerol octadec-11-enoyl + H2O [cytoplasm]. Genes: peg.615. EC 3.1.1.5
- phosphatidylglycerol phosphate phosphatase (periplasm, n-C14:0) (rxn09101): Phosphatidylglycerophosphate (didodecanoyl, n-C12:0) + H2O => Phosphatidylglycerol didodecanoyl + phosphate [cytoplasm]. Genes: peg.1244. EC 3.1.3.27
- phosphatidylglycerol phosphate phosphatase (periplasm, n-C14:0) (rxn09102): Phosphatidylglycerophosphate (ditetradecanoyl, n-C14:0) + H2O => Phosphatidylglycerol ditetradecanoyl + phosphate [cytoplasm]. Genes: peg.1244. EC 3.1.3.27
- phosphatidylglycerol phosphate phosphatase (periplasm, n-C14:1) (rxn09103): Phosphatidylglycerophosphate (ditetradec-7-enoyl, n-C14:1) + H2O => Phosphatidylglycerol ditetradec-7-enoyl + phosphate [cytoplasm]. Genes: peg.1244. EC 3.1.3.27
- phosphatidylglycerol phosphate phosphatase (periplasm, n-C18:1) (rxn09107): Phosphatidylglycerophosphate (dioctadec-11-enoyl, n-C18:1) + H2O => Phosphatidylglycerol dioctadec-11-enoyl + phosphate [cytoplasm]. Genes: peg.1244. EC 3.1.3.27
- isoheptadecanoyl-Phosphatidylglycerophosphate phosphohydrolase (rxn10265): Diisoheptadecanoylphosphatidylglycerophosphate + H2O => Diisoheptadecanoylphosphatidylglycerol + phosphate [cytoplasm]. Genes: peg.1244. EC 3.1.3.27
- anteisoheptadecanoyl-Phosphatidylglycerophosphate phosphohydrolase (rxn10266): Dianteisoheptadecanoylphosphatidylglycerophosphate + H2O => Dianteisoheptadecanoylphosphatidylglycerol + phosphate [cytoplasm]. Genes: peg.1244. EC 3.1.3.27
- isotetradecanoyl-Phosphatidylglycerophosphate phosphohydrolase (rxn10267): Diisotetradecanoylphosphatidylglycerophosphate + H2O => Diisotetradecanoylphosphatidylglycerol + phosphate [cytoplasm]. Genes: peg.1244. EC 3.1.3.27
- isopentadecanoyl-Phosphatidylglycerophosphate phosphohydrolase (rxn10268): Diisopentadecanoylphosphatidylglycerophosphate + H2O => Diisopentadecanoylphosphatidylglycerol + phosphate [cytoplasm]. Genes: peg.1244. EC 3.1.3.27
- anteisopentadecanoyl-Phosphatidylglycerophosphate phosphohydrolase (rxn10269): Dianteisopentadecanoylphosphatidylglycerophosphate + H2O => Dianteisopentadecanoylphosphatidylglycerol + phosphate [cytoplasm]. Genes: peg.1244. EC 3.1.3.27
- isohexadecanoyl-Phosphatidylglycerophosphate phosphohydrolase (rxn10270): Diisohexadecanoylphosphatidylglycerophosphate + H2O => Diisohexadecanoylphosphatidylglycerol + phosphate [cytoplasm]. Genes: peg.1244. EC 3.1.3.27
- Lysophospholipase L1 (2-acylglycerophosphotidate, n-C16:0) (periplasm) (rxn08799): hexadecanoate + sn-glycerol 3-phosphate <=> 1-hexadecanoyl-sn-glycerol 3-phosphate + H2O [cytoplasm]. Genes: peg.615. EC 3.1.1.5
- Lysophospholipase L2 (2-acylglycerophosphoethanolamine, n-C16:0) (rxn08841): hexadecanoate + sn-glycero-3-phosphoethanolamine + H(+) <=> 2-hexadecanoyl-sn-glycero-3-phosphoethanolamine + H2O [cytoplasm]. Genes: peg.615. EC 3.1.1.5
- Lysophospholipase L2 (2-acylglycerophosphoethanolamine, n-C18:0) (rxn08843): sn-glycero-3-phosphoethanolamine + H(+) + octadecanoate <=> 2-octadecanoyl-sn-glycero-3-phosphoethanolamine zwitterion + H2O [cytoplasm]. Genes: peg.615. EC 3.1.1.5
- 2'-Deoxyguanosine 5'-monophosphate phosphohydrolase (rxn01445): dGMP + H2O => 2'-deoxyguanosine + phosphate [cytoplasm]. Genes: peg.196. EC 3.1.3.5, 3.1.3.89, 3.1.3.2
- phosphatidylglycerol phosphate phosphatase (periplasm, n-C16:0) (rxn09104): Phosphatidylglycerophosphate dihexadecanoyl + H2O => Phosphatidylglycerol dihexadecanoyl + phosphate [cytoplasm]. Genes: peg.1244. EC 3.1.3.27
- phosphatidylglycerol phosphate phosphatase (periplasm, n-C16:1) (rxn09105): Phosphatidylglycerophosphate dihexadec-9-enoyl + H2O => Phosphatidylglycerol dihexadec-9-enoyl + phosphate [cytoplasm]. Genes: peg.1244. EC 3.1.3.27
- phosphatidylglycerol phosphate phosphatase (periplasm, n-C18:0) (rxn09106): Phosphatidylglycerophosphate dioctadecanoyl + H2O => Phosphatidylglycerol dioctadecanoyl + phosphate [cytoplasm]. Genes: peg.1244. EC 3.1.3.27
- 3-Deoxy-D-manno-octulosonate-8-phosphate 8-phosphohydrolase (rxn02404): 3-deoxy-alpha-D-manno-2-octulosonate-8-phosphate + H2O => 3-deoxy-D-manno-octulosonate + phosphate [cytoplasm]. Genes: peg.1592. EC 3.1.3.45
- 2',3'-Cyclic GMP 3'-nucleotidohydrolase (rxn03483): 2',3'-cyclophospho-GMP + H2O => H(+) + 3'-GMP [cytoplasm]. Genes: peg.554. EC 3.1.4.16
- Guanosine 5'-monophosphate phosphohydrolase (rxn00913): GMP + H2O => guanosine + phosphate [cytoplasm]. Genes: peg.196. EC 3.1.3.5, 3.1.3.2
- Nicotinamide ribonucleotide phosphohydrolase (rxn01670): beta-nicotinamide D-ribonucleotide + H2O => beta-nicotinamide D-riboside + phosphate [cytoplasm]. Genes: peg.196 or peg.466. EC 3.1.3.5
- Nicotinate D-ribonucleotide phosphohydrolase (rxn02400): nicotinate beta-D-ribonucleotide + H2O => beta-D-ribosylnicotinate + phosphate [cytoplasm]. Genes: peg.196. EC 3.1.3.5
- Xanthosine 5'-phosphate phosphohydrolase (rxn01961): XMP + H2O => xanthosine + phosphate [cytoplasm]. Genes: peg.196. EC 3.1.3.5
- Inosine 5'-monophosphate phosphohydrolase (rxn00831): IMP + H2O => inosine + phosphate [cytoplasm]. Genes: peg.196. EC 3.1.3.5, 3.1.3.99
- Uridine 5'-monophosphate phosphohydrolase (rxn00708): UMP + H2O => uridine + phosphate [cytoplasm]. Genes: peg.196. EC 3.1.3.5, 3.1.3.2, 3.1.3.91
- Adenosine 5'-monophosphate phosphohydrolase (rxn00132): AMP + H2O => adenosine + phosphate [cytoplasm]. Genes: peg.196. EC 3.1.3.5, 3.1.3.2
- 6-Phospho-D-glucono-1,5-lactone lactonohydrolase (rxn01476): 6-phospho-D-glucono-1,5-lactone + H2O <=> 6-phospho-D-gluconate + H(+) [cytoplasm]. Genes: peg.527. EC 3.1.1.31
- guanosine-3',5'-bis(diphosphate) 3'-diphosphohydrolase (rxn00242): guanosine 3',5'-bis(diphosphate) + H2O => GDP + diphosphate + H(+) [cytoplasm]. Genes: peg.1655. EC 3.1.7.2
- 2',3'-Cyclic AMP 3'-nucleotidohydrolase (rxn02521): 2',3'-cyclophospho-AMP + H2O => 3'-AMP + H(+) [cytoplasm]. Genes: peg.554. EC 3.1.4.16
- 2',3'-Cyclic UMP 3'-nucleotidohydrolase (rxn02522): 2',3'-cyclophospho-UMP + H2O => 3'-UMP + H(+) [cytoplasm]. Genes: peg.554. EC 3.1.4.16
- Adenosine 3',5'-bisphosphate 3'-phosphohydrolase (rxn00137): adenosine 3',5'-bisphosphate + H2O => AMP + phosphate [cytoplasm]. Genes: peg.529. EC 3.1.3.7
- (R)-S-Lactoylglutathione hydrolase (rxn01274): (R)-S-lactoylglutathione + H2O => (R)-lactate + H(+) + glutathione [cytoplasm]. Genes: peg.1216. EC 3.1.2.6
- sn-Glycero-3-phosphocholine glycerophosphohydrolase (rxn00758): sn-glycerol 3-phosphate + H(+) + choline <=> sn-glycerol 3-phosphocholine + H2O [cytoplasm]. Genes: peg.659. EC 3.1.4.46, 3.1.4.2
- Glycerophosphodiester phosphodiesterase (rxn08669): sn-glycero-3-phospho-(1'-rac-glycerol) + H2O <=> sn-glycerol 3-phosphate + H(+) + glycerol [cytoplasm]. Genes: peg.659. EC 3.1.4.46
- D-glycero-beta-D-manno-heptose 1,7-bisphosphate 7-phosphohydrolase (rxn03919): D-glycero-beta-D-manno-heptose 1,7-bisphosphate + H2O => D-glycero-beta-D-manno-heptose 1-phosphate + phosphate [cytoplasm]. Genes: peg.591. EC 3.1.3.82
- 1D-myo-Inositol 1-phosphate phosphohydrolase (rxn00881): 1D-myo-inositol 1-phosphate + H2O => myo-inositol + phosphate [cytoplasm]. Genes: peg.903. EC 3.1.3.25
- 1D-myo-Inositol 4-phosphate phosphohydrolase (rxn00882): 1D-myo-inositol 4-phosphate + H2O => myo-inositol + phosphate [cytoplasm]. Genes: peg.903. EC 3.1.3.25
- 1D-myo-Inositol 3-phosphate phosphohydrolase (rxn00883): 1D-myo-inositol 3-phosphate + H2O => myo-inositol + phosphate [cytoplasm]. Genes: peg.903. EC 3.1.3.25
- sn-Glycero-3-phosphoethanolamine glycerophosphohydrolase (rxn01073): sn-glycero-3-phosphoethanolamine + H2O <=> sn-glycerol 3-phosphate + H(+) + ethanolamine [cytoplasm]. Genes: peg.659. EC 3.1.4.2, 3.1.4.46
- D-Fructose-1,6-bisphosphate 1-phosphohydrolase (rxn00549): beta-D-fructose 1,6-bisphosphate + H2O => beta-D-fructose 6-phosphate + phosphate [cytoplasm]. Genes: peg.637. EC 3.1.3.11
- 2-Amino-4-hydroxy-6-(erythro-1,2,3-trihydroxypropyl) dihydropteridine triphosphate phosphohydrolase (alkaline optimum) (rxn03167): 7,8-Dihydroneopterin 3'-triphosphate + 3 H2O => Dihydroneopterin + 3 H(+) + 3 phosphate [cytoplasm]. EC 3.1.3.1
- O-phospho-L-serine phosphohydrolase (rxn00420): O-phospho-L-serine + H2O => L-serine + phosphate [cytoplasm]. Genes: peg.995. EC 3.1.3.3
- Cytidine-5'-monophosphate phosphohydrolase (rxn00363): CMP + H2O => cytidine + phosphate [cytoplasm]. Genes: peg.196. EC 3.1.3.5, 3.1.3.91, 3.1.3.2
- R07280 (rxn05039): 5-Amino-6--5-phosphoribitylaminouracil + H2O => 4--1-D-Ribitylamino-5-aminouracil + phosphate [cytoplasm]. EC 3.1.3.104
- 2',3'-Cyclic CMP 3'-nucleotidohydrolase (rxn02762): 2',3'-cyclophospho-CMP + H2O => H(+) + 3'-CMP [cytoplasm]. Genes: peg.554. EC 3.1.4.16
